A KEGG organism pathway
Organism: Sordaria macrospora (Eukaryotes > Fungi > Ascomycetes > Sordariomycetes)
Derived from the reference map by orthology, which does not show that the pathway is active here.

## Reaction sequence 1
Step 1: Acetyl-CoA <=> Acetoacetyl-CoA. 2 Acetyl-CoA <=> CoA + Acetoacetyl-CoA (R00238, EC 2.3.1.9). Catalysed by acetyl-CoA C-acetyltransferase: SMAC_05789, SMAC_04779.
Step 2: Acetoacetyl-CoA + Acetyl-CoA => (S)-3-Hydroxy-3-methylglutaryl-CoA. (S)-3-Hydroxy-3-methylglutaryl-CoA + CoA <=> Acetyl-CoA + H2O + Acetoacetyl-CoA (R01978, EC 2.3.3.10). Catalysed by hydroxymethylglutaryl-CoA synthase: SMAC_06340.
Step 3: (S)-3-Hydroxy-3-methylglutaryl-CoA => (R)-Mevalonate. (R)-Mevalonate + CoA + 2 NADP+ <=> (S)-3-Hydroxy-3-methylglutaryl-CoA + 2 NADPH + 2 H+ (R02082, EC 1.1.1.34). Catalysed by hydroxymethylglutaryl-CoA reductase (NADPH): SMAC_01392.
Step 4: (R)-Mevalonate => (R)-5-Phosphomevalonate. ATP + (R)-Mevalonate <=> ADP + (R)-5-Phosphomevalonate (R02245, EC 2.7.1.36). Catalysed by mevalonate kinase: SMAC_03091.
Step 5: (R)-5-Phosphomevalonate => (R)-5-Diphosphomevalonate. ATP + (R)-5-Phosphomevalonate <=> ADP + (R)-5-Diphosphomevalonate (R03245, EC 2.7.4.2). Catalysed by phosphomevalonate kinase: SMAC_03756.
Step 6: (R)-5-Diphosphomevalonate => Isopentenyl diphosphate. ATP + (R)-5-Diphosphomevalonate <=> ADP + Orthophosphate + Isopentenyl diphosphate + CO2 (R01121, EC 4.1.1.33). Catalysed by diphosphomevalonate decarboxylase: SMAC_03607.
Step 7: Isopentenyl diphosphate <=> Dimethylallyl diphosphate (R01123, EC 5.3.3.2). Catalysed by isopentenyl-diphosphate Delta-isomerase: SMAC_04800.

## Reaction sequence 2
Step 1: Dimethylallyl diphosphate + Isopentenyl diphosphate => Geranyl diphosphate. Dimethylallyl diphosphate + Isopentenyl diphosphate <=> Diphosphate + Geranyl diphosphate (R01658, EC 2.5.1.1). Catalysed by farnesyl diphosphate synthase: SMAC_03244; geranylgeranyl diphosphate synthase, type III: putative_al3 (SMAC_06570).
Step 2: Geranyl diphosphate + Isopentenyl diphosphate => trans,trans-Farnesyl diphosphate. Geranyl diphosphate + Isopentenyl diphosphate <=> Diphosphate + trans,trans-Farnesyl diphosphate (R02003, EC 2.5.1.10). Catalysed by farnesyl diphosphate synthase: SMAC_03244; geranylgeranyl diphosphate synthase, type III: putative_al3.
Step 3: trans,trans-Farnesyl diphosphate + Isopentenyl diphosphate => Geranylgeranyl diphosphate. trans,trans-Farnesyl diphosphate + Isopentenyl diphosphate <=> Diphosphate + Geranylgeranyl diphosphate (R02061, EC 2.5.1.29). Catalysed by geranylgeranyl diphosphate synthase, type III: putative_al3.

## Further reactions
* trans,trans-Farnesyl diphosphate => ditrans,polycis-Polyprenyl diphosphate. trans,trans-Farnesyl diphosphate + n Isopentenyl diphosphate <=> ditrans,polycis-Polyprenyl diphosphate + n Diphosphate (R05556, EC 2.5.1.87). Catalysed by ditrans,polycis-polyprenyl diphosphate synthase: SMAC_08438; dehydrodolichyl diphosphate syntase complex subunit NUS1: SMAC_02778.
* trans,trans-Farnesyl diphosphate => all-trans-Hexaprenyl diphosphate. trans,trans-Farnesyl diphosphate + 3 Isopentenyl diphosphate <=> all-trans-Hexaprenyl diphosphate + 3 Diphosphate (R09245, EC 2.5.1.83). Catalysed by hexaprenyl diphosphate synthase: SMAC_08723.
* trans,trans-Farnesyl diphosphate => S-Farnesyl protein. trans,trans-Farnesyl diphosphate + Protein-cysteine <=> S-Farnesyl protein + Diphosphate (R09844, EC 2.5.1.58). Catalysed by protein farnesyltransferase subunit beta: SMAC_07927; protein farnesyltransferase/geranylgeranyltransferase type-1 subunit alpha: SMAC_03092.
* S-Farnesyl protein => Protein C-terminal S-farnesyl-L-cysteine. S-Farnesyl protein + H2O <=> Protein C-terminal S-farnesyl-L-cysteine + Peptide (R09845, EC 3.4.24.84). Catalysed by STE24 endopeptidase: SMAC_03088; intramembrane prenyl-peptidase: SMAC_05369.
* Protein C-terminal S-farnesyl-L-cysteine => Protein C-terminal S-farnesyl-L-cysteine methyl ester. S-Adenosyl-L-methionine + Protein C-terminal S-farnesyl-L-cysteine <=> S-Adenosyl-L-homocysteine + Protein C-terminal S-farnesyl-L-cysteine methyl ester (R04496, EC 2.1.1.100). Catalysed by protein-S-isoprenylcysteine O-methyltransferase: SMAC_00124.
* Farnesylcysteine => 2-trans,6-trans-Farnesal. Farnesylcysteine + Oxygen + H2O <=> 2-trans,6-trans-Farnesal + L-Cysteine + Hydrogen peroxide (R09562, EC 1.8.3.5, 1.8.3.6). Catalysed by prenylcysteine oxidase / farnesylcysteine lyase: SMAC_06050.
* Geranylgeranyl diphosphate => all-trans-Hexaprenyl diphosphate. Geranylgeranyl diphosphate + 2 Isopentenyl diphosphate <=> all-trans-Hexaprenyl diphosphate + 2 Diphosphate (R09246, EC 2.5.1.82). Catalysed by hexaprenyl diphosphate synthase: SMAC_08723.

Name of this pathway: Terpenoid backbone biosynthesis - Sordaria macrospora
KEGG pathway smp00900
Class: Metabolism > Metabolism of terpenoids and polyketides

Terpenoids, also known as isoprenoids, are a large class of natural products consisting of isoprene (C5) units. There are two biosynthetic pathways, the mevalonate pathway and the non-mevalonate pathway or the MEP/DOXP pathway, for the terpenoid building blocks: isopentenyl diphosphate (IPP) and dimethylallyl diphosphate (DMAPP). The action of prenyltransferases then generates higher-order building blocks: geranyl diphosphate (GPP), farsenyl diphosphate (FPP), and geranylgeranyl diphosphate (GGPP), which are the precursors of monoterpenoids (C10), sesquiterpenoids (C15), and diterpenoids (C20), respectively. Condensation of these building blocks gives rise to the precursors of sterols (C30) and carotenoids (C40). The MEP/DOXP pathway is absent in higher animals and fungi, but in green plants the MEP/DOXP and mevalonate pathways co-exist in separate cellular compartments. The MEP/DOXP pathway, operating in the plastids, is responsible for the formation of essential oil monoterpenes and linalyl acetate, some sesquiterpenes, diterpenes, and carotenoids and phytol. The mevalonate pathway, operating in the cytosol, gives rise to triterpenes, sterols, and most sesquiterpenes.

## Modules complete in this genome
* C10-C20 isoprenoid biosynthesis, non-plant eukaryotes (M00367)
* C5 isoprenoid biosynthesis, mevalonate pathway (M00095)
